# Do004024.1 targets (part 2 of 2)

Organism: Dichanthelium oligosanthes
Source: PlantRegMap
Method: promoter motif matches that lie in conserved elements or pass the FunTFBS conservation filter

Targets with a motif in a conserved element, continued:
Do010437.1 Do010445.1 Do010455.1 Do010459.1 Do010469.1 Do010473.1 Do010475.1 Do010477.1 Do010485.1 Do010493.1 Do010501.1 Do010505.1 Do010509.1 Do010521.1 Do010524.1 Do010553.1 Do010561.1 Do010574.1 Do010575.1 Do010579.1 Do010582.1 Do010608.1 Do010626.1 Do010642.1 Do010647.1
Do010662.1 Do010671.1 Do010676.1 Do010683.1 Do010700.1 Do010703.1 Do010710.1 Do010715.1 Do010728.1 Do010735.1 Do010737.1 Do010744.1 Do010760.1 Do010777.1 Do010783.1 Do010815.1 Do010828.1 Do010837.1 Do010839.1 Do010849.1 Do010852.1 Do010856.1 Do010873.1 Do010879.1 Do010893.1
Do010897.1 Do010898.1 Do010903.1 Do010929.1 Do010935.1 Do010941.1 Do010946.1 Do010951.1 Do010967.1 Do010972.1 Do010975.1 Do011019.1 Do011021.1 Do011035.1 Do011043.1 Do011052.1 Do011066.1 Do011077.1 Do011081.1 Do011099.1 Do011113.1 Do011130.1 Do011134.1 Do011148.1 Do011150.1
Do011159.1 Do011167.1 Do011174.1 Do011175.1 Do011176.1 Do011180.1 Do011183.1 Do011186.1 Do011202.1 Do011204.1 Do011206.1 Do011208.1 Do011218.1 Do011252.1 Do011254.1 Do011258.1 Do011281.1 Do011285.1 Do011291.1 Do011292.1 Do011294.1 Do011306.1 Do011310.1 Do011316.1 Do011332.1
Do011335.1 Do011337.1 Do011346.1 Do011354.1 Do011358.1 Do011361.1 Do011375.1 Do011381.1 Do011383.1 Do011401.1 Do011406.1 Do011410.1 Do011427.1 Do011431.1 Do011458.1 Do011475.1 Do011482.1 Do011504.1 Do011509.1 Do011512.1 Do011519.1 Do011531.1 Do011538.1 Do011541.1 Do011544.1
Do011546.1 Do011547.1 Do011562.1 Do011564.1 Do011588.1 Do011590.1 Do011595.1 Do011597.1 Do011609.1 Do011619.1 Do011623.1 Do011629.1 Do011631.1 Do011635.1 Do011638.1 Do011641.1 Do011667.1 Do011683.1 Do011692.1 Do011695.1 Do011709.1 Do011722.1 Do011723.1 Do011731.1 Do011735.1
Do011736.1 Do011738.1 Do011746.1 Do011752.1 Do011754.1 Do011764.1 Do011781.1 Do011791.1 Do011807.1 Do011815.1 Do011828.1 Do011833.1 Do011836.1 Do011838.1 Do011856.1 Do011868.1 Do011872.1 Do011873.1 Do011879.1 Do011881.1 Do011893.1 Do011904.1 Do011906.1 Do011918.1 Do011921.1
Do011944.1 Do011978.1 Do011988.1 Do011995.1 Do012034.1 Do012043.1 Do012047.1 Do012084.1 Do012085.1 Do012089.1 Do012094.1 Do012101.1 Do012104.1 Do012126.1 Do012130.1 Do012138.1 Do012145.1 Do012151.1 Do012168.1 Do012187.1 Do012188.1 Do012203.1 Do012231.1 Do012232.1 Do012236.1
Do012237.1 Do012250.1 Do012261.1 Do012268.1 Do012282.1 Do012284.1 Do012292.1 Do012307.1 Do012313.1 Do012318.1 Do012321.1 Do012329.1 Do012369.1 Do012381.1 Do012387.1 Do012399.1 Do012404.1 Do012415.1 Do012418.1 Do012434.1 Do012439.1 Do012454.1 Do012457.1 Do012459.1 Do012460.1
Do012467.1 Do012474.1 Do012483.1 Do012484.1 Do012507.1 Do012529.1 Do012533.1 Do012544.1 Do012554.1 Do012558.1 Do012588.1 Do012596.1 Do012617.1 Do012621.1 Do012628.1 Do012630.1 Do012635.1 Do012636.1 Do012656.1 Do012672.1 Do012705.1 Do012735.1 Do012736.1 Do012745.1 Do012748.1
Do012762.1 Do012780.1 Do012792.1 Do012796.1 Do012827.1 Do012842.1 Do012847.1 Do012857.1 Do012867.1 Do012885.1 Do012896.1 Do012902.1 Do012913.1 Do012925.1 Do012936.1 Do012942.1 Do012954.1 Do012960.1 Do012968.1 Do012972.1 Do012980.1 Do012986.1 Do012990.1 Do012991.1 Do012992.1
Do013006.1 Do013018.1 Do013020.1 Do013026.1 Do013051.1 Do013059.1 Do013065.1 Do013106.1 Do013109.1 Do013120.1 Do013121.1 Do013124.1 Do013132.1 Do013135.1 Do013136.1 Do013140.1 Do013144.1 Do013148.1 Do013151.1 Do013170.1 Do013181.1 Do013217.1 Do013224.1 Do013253.1 Do013258.1
Do013260.1 Do013268.1 Do013297.1 Do013308.1 Do013310.1 Do013384.1 Do013390.1 Do013395.1 Do013399.1 Do013402.1 Do013418.1 Do013423.1 Do013429.1 Do013436.1 Do013444.1 Do013454.1 Do013464.1 Do013466.1 Do013467.1 Do013475.1 Do013477.1 Do013479.1 Do013480.1 Do013504.1 Do013525.1
Do013561.1 Do013602.1 Do013622.1 Do013632.1 Do013648.1 Do013652.1 Do013672.1 Do013692.1 Do013701.1 Do013717.1 Do013720.1 Do013745.1 Do013761.1 Do013767.1 Do013769.1 Do013786.1 Do013809.1 Do013811.1 Do013826.1 Do013828.1 Do013829.1 Do013846.1 Do013851.1 Do013857.1 Do013858.1
Do013886.1 Do013907.1 Do013919.1 Do013923.1 Do013924.1 Do013930.1 Do013976.1 Do013990.1 Do013992.1 Do014022.1 Do014023.1 Do014029.1 Do014031.1 Do014055.1 Do014067.1 Do014069.1 Do014070.1 Do014080.1 Do014083.1 Do014085.1 Do014108.1 Do014112.1 Do014116.1 Do014119.1 Do014131.1
Do014136.1 Do014142.1 Do014151.1 Do014152.1 Do014155.1 Do014157.1 Do014165.1 Do014169.1 Do014195.1 Do014201.1 Do014212.1 Do014225.1 Do014230.1 Do014236.1 Do014237.1 Do014238.1 Do014259.1 Do014276.1 Do014282.1 Do014287.1 Do014327.1 Do014328.1 Do014355.1 Do014356.1 Do014358.1
Do014377.1 Do014432.1 Do014440.1 Do014441.1 Do014444.1 Do014456.1 Do014464.1 Do014465.1 Do014466.1 Do014478.1 Do014484.1 Do014489.1 Do014494.1 Do014523.1 Do014533.1 Do014557.1 Do014578.1 Do014581.1 Do014628.1 Do014629.1 Do014640.1 Do014652.1 Do014657.1 Do014659.1 Do014661.1
Do014669.1 Do014676.1 Do014694.1 Do014710.1 Do014712.1 Do014717.1 Do014722.1 Do014736.1 Do014745.1 Do014747.1 Do014753.1 Do014754.1 Do014769.1 Do014774.1 Do014789.1 Do014802.1 Do014825.1 Do014827.1 Do014834.1 Do014846.1 Do014870.1 Do014872.1 Do014880.1 Do014895.1 Do014896.1
Do014903.1 Do014911.1 Do014917.1 Do014928.1 Do014931.1 Do014944.1 Do015006.1 Do015016.1 Do015024.1 Do015025.1 Do015034.1 Do015038.1 Do015047.1 Do015052.1 Do015054.1 Do015065.1 Do015066.1 Do015072.1 Do015084.1 Do015087.1 Do015111.1 Do015112.1 Do015137.1 Do015145.1 Do015162.1
Do015181.1 Do015187.1 Do015190.1 Do015194.1 Do015197.1 Do015203.1 Do015211.1 Do015231.1 Do015233.1 Do015257.1 Do015264.1 Do015265.1 Do015267.1 Do015276.1 Do015286.1 Do015287.1 Do015292.1 Do015307.1 Do015333.1 Do015349.1 Do015350.1 Do015367.1 Do015375.1 Do015378.1 Do015396.1
Do015400.1 Do015401.1 Do015409.1 Do015412.1 Do015438.1 Do015441.1 Do015446.1 Do015447.1 Do015460.1 Do015470.1 Do015471.1 Do015478.1 Do015505.1 Do015506.1 Do015508.1 Do015509.1 Do015516.1 Do015517.1 Do015523.1 Do015531.1 Do015533.1 Do015546.1 Do015548.1 Do015567.1 Do015569.1
Do015570.1 Do015579.1 Do015586.1 Do015588.1 Do015590.1 Do015606.1 Do015616.1 Do015637.1 Do015640.1 Do015642.1 Do015643.1 Do015645.1 Do015646.1 Do015647.1 Do015673.1 Do015687.1 Do015691.1 Do015701.1 Do015710.1 Do015711.1 Do015719.1 Do015725.1 Do015735.1 Do015744.1 Do015747.1
Do015755.1 Do015759.1 Do015775.1 Do015781.1 Do015805.1 Do015831.1 Do015833.1 Do015857.1 Do015859.1 Do015882.1 Do015886.1 Do015899.1 Do015904.1 Do015917.1 Do015919.1 Do015920.1 Do015922.1 Do015932.1 Do015940.1 Do015949.1 Do015953.1 Do015959.1 Do015971.1 Do015978.1 Do015984.1
Do015988.1 Do015993.1 Do015996.1 Do015999.1 Do016003.1 Do016010.1 Do016036.1 Do016037.1 Do016038.1 Do016039.1 Do016049.1 Do016053.1 Do016066.1 Do016078.1 Do016079.1 Do016100.1 Do016115.1 Do016129.1 Do016131.1 Do016135.1 Do016146.1 Do016148.1 Do016162.1 Do016188.1 Do016196.1
Do016198.1 Do016213.1 Do016216.1 Do016225.1 Do016230.1 Do016234.1 Do016254.1 Do016258.1 Do016268.1 Do016279.1 Do016280.1 Do016310.1 Do016311.1 Do016335.1 Do016337.1 Do016342.1 Do016353.1 Do016363.1 Do016377.1 Do016386.1 Do016389.1 Do016391.1 Do016407.1 Do016420.1 Do016425.1
Do016429.1 Do016430.1 Do016445.1 Do016451.1 Do016459.1 Do016465.1 Do016476.1 Do016484.1 Do016487.1 Do016495.1 Do016523.1 Do016535.1 Do016540.1 Do016545.1 Do016560.1 Do016577.1 Do016580.1 Do016598.1 Do016610.1 Do016612.1 Do016617.1 Do016620.1 Do016621.1 Do016638.1 Do016639.1
Do016641.1 Do016645.1 Do016647.1 Do016665.1 Do016708.1 Do016718.1 Do016732.1 Do016772.1 Do016778.1 Do016805.1 Do016810.1 Do016819.1 Do016820.1 Do016830.1 Do016847.1 Do016855.1 Do016886.1 Do016918.1 Do016921.1 Do016922.1 Do016925.1 Do016935.1 Do016940.1 Do016944.1 Do016968.1
Do016974.1 Do016990.1 Do017009.1 Do017022.1 Do017023.1 Do017044.1 Do017062.1 Do017085.1 Do017105.1 Do017124.1 Do017126.1 Do017127.1 Do017134.1 Do017144.1 Do017152.1 Do017158.1 Do017201.1 Do017208.1 Do017227.1 Do017230.1 Do017234.1 Do017242.1 Do017260.1 Do017266.1 Do017284.1
Do017286.1 Do017292.1 Do017293.1 Do017294.1 Do017295.1 Do017299.1 Do017303.1 Do017313.1 Do017314.1 Do017320.1 Do017326.1 Do017332.1 Do017343.1 Do017366.1 Do017399.1 Do017402.1 Do017411.1 Do017418.1 Do017427.1 Do017435.1 Do017453.1 Do017472.1 Do017476.1 Do017483.1 Do017488.1
Do017491.1 Do017505.1 Do017516.1 Do017520.1 Do017522.1 Do017542.1 Do017558.1 Do017565.1 Do017577.1 Do017609.1 Do017621.1 Do017655.1 Do017671.1 Do017681.1 Do017690.1 Do017700.1 Do017712.1 Do017714.1 Do017737.1 Do017750.1 Do017758.1 Do017763.1 Do017813.1 Do017834.1 Do017865.1
Do017866.1 Do017867.1 Do017871.1 Do017878.1 Do017889.1 Do017912.1 Do017924.1 Do017926.1 Do017935.1 Do017948.1 Do017966.1 Do017979.1 Do018008.1 Do018010.1 Do018013.1 Do018022.1 Do018034.1 Do018058.1 Do018064.1 Do018082.1 Do018084.1 Do018087.1 Do018089.1 Do018094.1 Do018098.1
Do018131.1 Do018140.1 Do018141.1 Do018142.1 Do018149.1 Do018152.1 Do018156.1 Do018158.1 Do018162.1 Do018196.1 Do018201.1 Do018213.1 Do018216.1 Do018249.1 Do018253.1 Do018282.1 Do018283.1 Do018297.1 Do018298.1 Do018318.1 Do018321.1 Do018330.1 Do018331.1 Do018335.1 Do018351.1
Do018353.1 Do018354.1 Do018355.1 Do018377.1 Do018392.1 Do018393.1 Do018409.1 Do018428.1 Do018437.1 Do018452.1 Do018456.1 Do018483.1 Do018489.1 Do018492.1 Do018498.1 Do018518.1 Do018524.1 Do018535.1 Do018542.1 Do018555.1 Do018618.1 Do018629.1 Do018651.1 Do018662.1 Do018671.1
Do018687.1 Do018689.1 Do018714.1 Do018718.1 Do018719.1 Do018728.1 Do018729.1 Do018743.1 Do018744.1 Do018746.1 Do018775.1 Do018779.1 Do018785.1 Do018787.1 Do018788.1 Do018801.1 Do018815.1 Do018823.1 Do018830.1 Do018843.1 Do018848.1 Do018851.1 Do018869.1 Do018870.1 Do018872.1
Do018874.1 Do018886.1 Do018892.1 Do018894.1 Do018933.1 Do018935.1 Do018948.1 Do018968.1 Do018974.1 Do018998.1 Do019011.1 Do019012.1 Do019014.1 Do019018.1 Do019022.1 Do019024.1 Do019026.1 Do019035.1 Do019063.1 Do019073.1 Do019079.1 Do019092.1 Do019100.1 Do019129.1 Do019135.1
Do019136.1 Do019147.1 Do019155.1 Do019158.1 Do019169.1 Do019179.1 Do019182.1 Do019188.1 Do019197.1 Do019220.1 Do019221.1 Do019233.1 Do019251.1 Do019257.1 Do019260.1 Do019262.1 Do019263.1 Do019277.1 Do019289.1 Do019298.1 Do019303.1 Do019307.1 Do019331.1 Do019338.1 Do019361.1
Do019370.1 Do019380.1 Do019389.1 Do019392.1 Do019405.1 Do019406.1 Do019410.1 Do019415.1 Do019461.1 Do019466.1 Do019478.1 Do019482.1 Do019490.1 Do019491.1 Do019503.1 Do019526.1 Do019529.1 Do019534.1 Do019540.1 Do019542.1 Do019546.1 Do019560.1 Do019567.1 Do019588.1 Do019609.1
Do019614.1 Do019621.1 Do019632.1 Do019650.1 Do019670.1 Do019671.1 Do019704.1 Do019745.1 Do019766.1 Do019788.1 Do019831.1 Do019832.1 Do019836.1 Do019837.1 Do019841.1 Do019844.1 Do019860.1 Do019863.1 Do019865.1 Do019878.1 Do019881.1 Do019889.1 Do019894.1 Do019899.1 Do019900.1
Do019902.1 Do019911.1 Do019924.1 Do019943.1 Do020011.1 Do020029.1 Do020074.1 Do020076.1 Do020085.1 Do020101.1 Do020105.1 Do020110.1 Do020142.1 Do020145.1 Do020148.1 Do020157.1 Do020161.1 Do020170.1 Do020171.1 Do020178.1 Do020189.1 Do020194.1 Do020197.1 Do020201.1 Do020237.1
Do020253.1 Do020267.1 Do020294.1 Do020298.1 Do020337.1 Do020366.1 Do020368.1 Do020374.1 Do020387.1 Do020391.1 Do020399.1 Do020402.1 Do020413.1 Do020448.1 Do020452.1 Do020457.1 Do020461.1 Do020467.1 Do020471.1 Do020475.1 Do020481.1 Do020484.1 Do020496.1 Do020511.1 Do020523.1
Do020540.1 Do020541.1 Do020543.1 Do020544.1 Do020576.1 Do020579.1 Do020580.1 Do020593.1 Do020600.1 Do020601.1 Do020603.1 Do020608.1 Do020617.1 Do020630.1 Do020644.1 Do020659.1 Do020667.1 Do020675.1 Do020679.1 Do020725.1 Do020743.1 Do020759.1 Do020762.1 Do020763.1 Do020772.1
Do020782.1 Do020798.1 Do020800.1 Do020804.1 Do020806.1 Do020810.1 Do020824.1 Do020825.1 Do020828.1 Do020829.1 Do020830.1 Do020837.1 Do020851.1 Do020865.1 Do020878.1 Do020885.1 Do020888.1 Do020909.1 Do020917.1 Do020931.1 Do020933.1 Do020935.1 Do020943.1 Do020973.1 Do020993.1
Do020996.1 Do021000.1 Do021021.1 Do021028.1 Do021043.1 Do021056.1 Do021059.1 Do021062.1 Do021072.1 Do021096.1 Do021136.1 Do021148.1 Do021149.1 Do021168.1 Do021174.1 Do021175.1 Do021183.1 Do021195.1 Do021200.1 Do021214.1 Do021231.1 Do021236.1 Do021245.1 Do021248.1 Do021254.1
Do021270.1 Do021339.1 Do021362.1 Do021375.1 Do021402.1 Do021403.1 Do021426.1 Do021430.1 Do021436.1 Do021445.1 Do021448.1 Do021449.1 Do021465.1 Do021491.1 Do021494.1 Do021507.1 Do021521.1 Do021523.1 Do021535.1 Do021537.1 Do021560.1 Do021567.1 Do021574.1 Do021590.1 Do021598.1
Do021601.1 Do021609.1 Do021620.1 Do021622.1 Do021654.1 Do021666.1 Do021667.1 Do021669.1 Do021671.1 Do021674.1 Do021684.1 Do021687.1 Do021692.1 Do021699.1 Do021721.1 Do021722.1 Do021730.1 Do021738.1 Do021741.1 Do021748.1 Do021750.1 Do021761.1 Do021765.1 Do021772.1 Do021787.1
Do021800.1 Do021803.1 Do021804.1 Do021827.1 Do021858.1 Do021873.1 Do021890.1 Do021903.1 Do021908.1 Do021912.1 Do021951.1 Do021985.1 Do021993.1 Do022020.1 Do022024.1 Do022029.1 Do022031.1 Do022037.1 Do022038.1 Do022045.1 Do022084.1 Do022142.1 Do022206.1 Do022221.1 Do022226.1
Do022250.1 Do022261.1 Do022281.1 Do022287.1 Do022348.1 Do022385.1 Do022409.1 Do022419.1 Do022439.1 Do022461.1 Do022470.1 Do022471.1 Do022490.1 Do022491.1 Do022503.1 Do022515.1 Do022517.1 Do022522.1 Do022531.1 Do022545.1 Do022555.1 Do022567.1 Do022579.1 Do022592.1 Do022593.1
Do022601.1 Do022606.1 Do022619.1 Do022626.1 Do022651.1 Do022681.1 Do022682.1 Do022693.1 Do022706.1 Do022707.1 Do022709.1 Do022710.1 Do022737.1 Do022739.1 Do022765.1 Do022777.1 Do022832.1 Do022859.1 Do022873.1 Do022898.1 Do022912.1 Do022942.1 Do022955.1 Do022959.1 Do022964.1
Do022990.1 Do023010.1 Do023032.1 Do023033.1 Do023040.1 Do023063.1 Do023071.1 Do023072.1 Do023073.1 Do023083.1 Do023098.1 Do023152.1 Do023153.1 Do023167.1 Do023191.1 Do023206.1 Do023210.1 Do023221.1 Do023224.1 Do023232.1 Do023240.1 Do023241.1 Do023242.1 Do023243.1 Do023247.1
Do023248.1 Do023249.1 Do023253.1 Do023271.1 Do023286.1 Do023318.1 Do023320.1 Do023321.1 Do023329.1 Do023333.1 Do023334.1 Do023370.1 Do023382.1 Do023408.1 Do023410.1 Do023415.1 Do023426.1 Do023434.1 Do023452.1 Do023463.1 Do023506.1 Do023507.1 Do023508.1 Do023533.1 Do023553.1
Do023555.1 Do023561.1 Do023565.1 Do023585.1 Do023589.1 Do023590.1 Do023600.1 Do023613.1 Do023617.1 Do023619.1 Do023625.1 Do023626.1 Do023634.1 Do023635.1 Do023637.1 Do023641.1 Do023652.1 Do023656.1 Do023663.1 Do023667.1 Do023679.1 Do023682.1 Do023684.1 Do023697.1 Do023703.1
Do023707.1 Do023729.1 Do023741.1 Do023746.1 Do023750.1 Do023768.1 Do023770.1 Do023771.1 Do023809.1 Do023810.1 Do023816.1 Do023843.1 Do023844.1 Do023896.1 Do023919.1 Do023943.1 Do023973.1 Do024009.1 Do024011.1 Do024012.1 Do024015.1 Do024019.1 Do024027.1 Do024033.1 Do024047.1
Do024057.1 Do024063.1 Do024068.1 Do024101.1 Do024145.1 Do024160.1 Do024164.1 Do024180.1 Do024187.1 Do024211.1 Do024220.1 Do024223.1 Do024232.1 Do024239.1 Do024248.1 Do024251.1 Do024276.1 Do024292.1 Do024298.1 Do024319.1 Do024348.1 Do024354.1 Do024385.1 Do024418.1 Do024439.1
Do024470.1 Do024478.1 Do024487.1 Do024510.1 Do024523.1 Do024528.1 Do024538.1 Do024541.1 Do024542.1 Do024575.1 Do024594.1 Do024618.1 Do024659.1 Do024668.1 Do024669.1 Do024670.1 Do024697.1 Do024725.1 Do024732.1 Do024734.1 Do024735.1 Do024740.1 Do024742.1 Do024752.1 Do024753.1
Do024757.1 Do024758.1 Do024768.1 Do024775.1 Do024791.1 Do024822.1 Do024826.1 Do024832.1 Do024836.1 Do024846.1 Do024848.1 Do024855.1 Do024867.1 Do024870.1 Do024897.1 Do024906.1 Do024910.1 Do024917.1 Do024948.1 Do024978.1 Do024988.1 Do025004.1 Do025005.1 Do025024.1 Do025032.1
Do025044.1 Do025126.1 Do025145.1 Do025148.1 Do025151.1 Do025152.1 Do025166.1 Do025217.1 Do025238.1 Do025239.1 Do025295.1 Do025296.1 Do025307.1 Do025324.1 Do025329.1 Do025371.1 Do025376.1 Do025387.1 Do025402.1 Do025410.1 Do025421.1 Do025424.1 Do025448.1 Do025495.1 Do025515.1
Do025520.1 Do025521.1 Do025556.1 Do025561.1 Do025580.1 Do025581.1 Do025595.1 Do025600.1 Do025602.1 Do025611.1 Do025613.1 Do025627.1 Do025648.1 Do025652.1 Do025665.1 Do025668.1 Do025679.1 Do025685.1 Do025690.1 Do025694.1 Do025706.1 Do025708.1 Do025724.1 Do025770.1 Do025812.1
Do025822.1 Do025832.1 Do025872.1 Do025878.1 Do025896.1 Do025901.1 Do025919.1 Do025926.1 Do025932.1 Do025934.1 Do025937.1 Do025941.1 Do025946.1 Do025949.1 Do025951.1 Do025963.1 Do025964.1 Do025968.1 Do025983.1 Do025994.1 Do026008.1 Do026014.1 Do026031.1 Do026032.1 Do026052.1
Do026065.1 Do026088.1 Do026102.1 Do026108.1 Do026116.1 Do026119.1 Do026151.1 Do026154.1 Do026166.1 Do026189.1 Do026209.1 Do026234.1 Do026244.1 Do026256.1 Do026271.1 Do026290.1 Do026299.1 Do026304.1 Do026328.1 Do026396.1 Do026405.1 Do026406.1 Do026408.1 Do026410.1 Do026418.1
Do026439.1 Do026452.1 Do026453.1 Do026462.1 Do026474.1 Do026497.1 Do026499.1 Do026519.1 Do026525.1 Do026526.1 Do026535.1 Do026545.1 Do026553.1 Do026557.1 Do026564.1 Do026588.1 Do026634.1 Do026637.1 Do026652.1 Do026696.1 Do026722.1 Do026751.1 Do026759.1 Do026762.1 Do026763.1
Do026770.1 Do026783.1 Do026785.1 Do026805.1 Do026833.1 Do026889.1 Do026911.1 Do026940.1 Do026956.1 Do026973.1 Do026992.1 Do026996.1 Do027065.1 Do027070.1 Do027074.1 Do027103.1 Do027146.1 Do027161.1 Do027218.1 Do027222.1 Do027259.1 Do027263.1 Do027285.1 Do027286.1 Do027296.1
Do027354.1 Do027368.1 Do027407.1 Do027414.1 Do027421.1 Do027436.1 Do027457.1 Do027461.1 Do027484.1 Do027490.1 Do027491.1 Do027496.1 Do027509.1 Do027560.1 Do027565.1 Do027572.1 Do027577.1 Do027606.1 Do027610.1 Do027614.1 Do027723.1 Do027736.1 Do027811.1 Do027816.1 Do027818.1
Do027825.1 Do027852.1 Do027864.1 Do027871.1 Do027892.1 Do027894.1 Do027967.1 Do027977.1 Do028013.1 Do028060.1 Do028074.1 Do028088.1 Do028100.1 Do028147.1 Do028159.1 Do028177.1 Do028185.1 Do028191.1 Do028195.1 Do028199.1 Do028209.1 Do028210.1 Do028279.1 Do028282.1 Do028322.1
Do028346.1 Do028371.1 Do028418.1 Do028431.1 Do028439.1 Do028479.1 Do028484.1 Do028490.1 Do028565.1 Do028589.1 Do028647.1 Do028670.1 Do028677.1 Do028685.1 Do028690.1 Do028795.1 Do028796.1 Do028886.1 Do028890.1 Do028892.1 Do028897.1 Do028902.1 Do028916.1 Do028928.1 Do028936.1
Do028945.1 Do028973.1 Do028994.1 Do028997.1 Do029056.1 Do029091.1 Do029126.1 Do029162.1 Do029193.1 Do029304.1 Do029306.1 Do029383.1 Do029412.1 Do029486.1 Do029520.1 Do029529.1 Do029594.1 Do029685.1 Do029741.1 Do029752.1 Do029754.1 Do029777.1 Do029794.1 Do029844.1 Do029953.1
